Glycerophospholipid metabolism in Liquorilactobacillus uvarum DSM 19971

Class: Membrane lipid metabolism. Proteins placed by automatic annotation (unreviewed entries).

Member: glycerol-3-phosphate dehydrogenase [NAD(P)(+)] (EC 1.1.1.94); glycerol-3-phosphate dehydrogenase (NAD(+)) (EC 1.1.1.8). Genes: gpsA (FD20_GL000947, A0A0R1QDF2)
  sn-glycerol 3-phosphate + NAD(+) = dihydroxyacetone phosphate + NADH + H(+) [RHEA:11092]
  sn-glycerol 3-phosphate + NADP(+) = dihydroxyacetone phosphate + NADPH + H(+) [RHEA:11096]
